Protein lipoylation via endogenous pathway in Blattabacterium cuenoti STAT

Class: Protein modification. Proteins placed by automatic annotation (unreviewed entries).

Sub-pathway: protein N(6)-(lipoyl)lysine from octanoyl-[acyl-carrier-protein]
Step 1 of 2: lipoyl(octanoyl) transferase (EC 2.3.1.181). Genes: lipB (STAT_294, A0A224ABH1)
  octanoyl-[ACP] + L-lysyl-[protein] = N(6)-octanoyl-L-lysyl-[protein] + holo-[ACP] + H(+) [RHEA:17665]
Step 2 of 2: lipoyl synthase (EC 2.8.1.8). Genes: lipA (STAT_170, A0A224AB63)
  [[Fe-S] cluster scaffold protein carrying a second [4Fe-4S](2+) cluster] + N(6)-octanoyl-L-lysyl-[protein] + 2 oxidized [2Fe-2S]-[ferredoxin] + 2 S-adenosyl-L-methionine + 4 H(+) = [[Fe-S] cluster scaffold protein] + N(6)-[(R)-dihydrolipoyl]-L-lysyl-[protein] + 4 Fe(3+) + 2 hydrogen sulfide + 2 5'-deoxyadenosine + 2 L-methionine + 2 reduced [2Fe-2S]-[ferredoxin] [RHEA:16585]
